Pathway: Glycosaminoglycan biosynthesis - chondroitin sulfate / dermatan sulfate - Saccoglossus kowalevskii (acorn worm)
KEGG pathway sko00532
Organism: Saccoglossus kowalevskii (acorn worm) (Eukaryotes > Animals > other Deuterostomes > Hemichordates)
Genes are placed on KEGG's reference pathway by orthology. The organism may not use every step.
Class: Metabolism > Glycan biosynthesis and metabolism

Glycosaminoglycans (GAGs) are linear polysaccharide chains consisting of repeating disaccharide units and form proteglycans by covalently attaching to their core proteins. Chondroitin sulfate (CS) is a glycosaminoglycan with the disaccharide unit of beta-D-galactosamine (GalNAc) and beta-D-glucuronic acid (GlcA), and often modified with ester-linked sulfate at certain positions. Dermatan sulfate (DS) is a modified form of CS, in which a portion of D-glucuronate residues is epimerized to L-iduronates (IdoA). CS and DS are linked to serine residues in core proteins via a linkage tetrasaccharide formed by the transfer of xylose and three more residues. The assembly process of CS is initiated by transferring GalNAc residue to the linkage tetrasaccharide. The polymerization is catalyzed by bifunctional enzymes (chondroitin synthases) possessing both beta 1,3 glucuronosyltransferase and beta 1,4 N-acetylgalactosaminyltransferase activities. Chondroitin polymerization also requires the action of the chondroitin polymerizing factor. There are various O-sulfation patterns in CS and DS, where 4-O sulfation and 6-O sulfation of GalNAc and 2-O-sulfation of the uronic acids (GlcA / IdoA) are mainly found.

Glycosaminoglycan biosynthesis, linkage tetrasaccharide (module M00057, complete in this genome):
1. [Protein]-L-serine => (Xyl)1 (Ser)1. UDP-D-xylose + [Protein]-L-serine <=> UDP + G00154 (R05925, EC 2.4.2.26). Catalysed by protein xylosyltransferase: 100373063.
2. (Xyl)1 (Ser)1 => (Gal)1 (Xyl)1 (Ser)1. UDP-D-galactose + G00154 <=> UDP + G00155 (R05926, EC 2.4.1.133). Catalysed by xylosylprotein 4-beta-galactosyltransferase: 100370356.
3. (Gal)1 (Xyl)1 (Ser)1 => (Gal)2 (Xyl)1 (Ser)1. UDP-D-galactose + G00155 <=> UDP + G00156 (R05927, EC 2.4.1.134). Catalysed by galactosylxylosylprotein 3-beta-galactosyltransferase: 100367674.
4. (Gal)2 (Xyl)1 (Ser)1 => (Gal)2 (GlcA)1 (Xyl)1 (Ser)1. UDP-D-glucuronate + G00156 <=> UDP + G00157 (R05928, EC 2.4.1.135). Catalysed by galactosylgalactosylxylosylprotein 3-beta-glucuronosyltransferase 3: 100376501.

Glycosaminoglycan biosynthesis, chondroitin sulfate backbone (module M00058, complete in this genome):
1. (Gal)2 (GlcA)1 (Xyl)1 (Ser)1 => (Gal)2 (GalNAc)1 (GlcA)1 (Xyl)1 (Ser)1. UDP-N-acetyl-D-galactosamine + G00157 <=> UDP + G00158 (R05929, EC 2.4.1.174). Catalysed by chondroitin sulfate N-acetylgalactosaminyltransferase 1/2: 100368195.
2. (Gal)2 (GalNAc)1 (GlcA)1 (Xyl)1 (Ser)1 => (Gal)2 (GalNAc)1 (GlcA)2 (Xyl)1 (Ser)1. UDP-D-glucuronate + G00158 <=> UDP + G00159 (R05931, EC 2.4.1.226). Catalysed by chondroitin polymerizing factor 2: 102804239; chondroitin sulfate synthase: 100368206, 100369447, 102804470.
3. (Gal)2 (GalNAc)1 (GlcA)2 (Xyl)1 (Ser)1 => (Gal)2 (GalNAc)2 (GlcA)2 (Xyl)1 (Ser)1. UDP-N-acetyl-D-galactosamine + G00159 <=> UDP + G00160 (R05932, EC 2.4.1.175). Catalysed by chondroitin sulfate synthase: 100368206, 100369447, 102804470.

Other genes on the map:
100374237: carbohydrate sulfotransferase 10-like [K01017; EC 2.8.2.5]
100376770: carbohydrate sulfotransferase 11-like [K01017; EC 2.8.2.5]
102800882: carbohydrate sulfotransferase 11-like [K01017; EC 2.8.2.5]
102803923: carbohydrate sulfotransferase 11-like [K01017; EC 2.8.2.5]
102806298: carbohydrate sulfotransferase 11-like [K01017; EC 2.8.2.5]
102806827: carbohydrate sulfotransferase 11-like [K01017; EC 2.8.2.5]
102807228: carbohydrate sulfotransferase 11-like [K01017; EC 2.8.2.5]
102807860: carbohydrate sulfotransferase 11-like [K01017; EC 2.8.2.5]
102809805: carbohydrate sulfotransferase 11-like [K01017; EC 2.8.2.5]
102810014: carbohydrate sulfotransferase 11-like [K01017; EC 2.8.2.5]
100373525: carbohydrate sulfotransferase 1-like [K01020; EC 2.8.2.17]
100374900: carbohydrate sulfotransferase 3-like [K01020; EC 2.8.2.17]
102801193: carbohydrate sulfotransferase 3-like [K01020; EC 2.8.2.17]
102803336: carbohydrate sulfotransferase 3-like [K01020; EC 2.8.2.17]
102803472: carbohydrate sulfotransferase 3-like [K01020; EC 2.8.2.17]
102808250: carbohydrate sulfotransferase 3-like [K01020; EC 2.8.2.17]
102809065: carbohydrate sulfotransferase 3-like [K01020; EC 2.8.2.17]
UST (100313533): uronyl-2-sulfotransferase [K03193; EC 2.8.2.-]
100370491: uronyl 2-sulfotransferase-like [K03193; EC 2.8.2.-]
100370639: uronyl 2-sulfotransferase-like [K03193; EC 2.8.2.-]
100371420: uronyl 2-sulfotransferase-like [K03193; EC 2.8.2.-]
100373487: uronyl 2-sulfotransferase-like [K03193; EC 2.8.2.-]
100373780: heparan sulfate 2-O-sulfotransferase pipe-like [K03193; EC 2.8.2.-]
100375447: uronyl 2-sulfotransferase-like [K03193; EC 2.8.2.-]
100375741: uronyl 2-sulfotransferase-like [K03193; EC 2.8.2.-]
100376140: uronyl 2-sulfotransferase-like [K03193; EC 2.8.2.-]
100376600: uronyl 2-sulfotransferase-like [K03193; EC 2.8.2.-]
100376750: uronyl 2-sulfotransferase-like [K03193; EC 2.8.2.-]
100377201: uronyl 2-sulfotransferase-like [K03193; EC 2.8.2.-]
100369274: carbohydrate sulfotransferase 14-like [K08105; EC 2.8.2.35]
100377013: carbohydrate sulfotransferase 14-like [K08105; EC 2.8.2.35]

Modules complete in this genome:
Glycosaminoglycan biosynthesis, linkage tetrasaccharide (M00057)
Glycosaminoglycan biosynthesis, chondroitin sulfate backbone (M00058)
